Organism: Melittangium boletus DSM 14713. Proteins placed by automatic annotation (unreviewed entries).

Member: thymidylate synthase (EC 2.1.1.45). Genes: thyA (MEBOL_001635, A0A250I8J7)
  dUMP + (6R)-5,10-methylene-5,6,7,8-tetrahydrofolate = 7,8-dihydrofolate + dTMP [RHEA:12104]

Pathway: dTTP biosynthesis (pyrimidine metabolism) in Melittangium boletus DSM 14713.
